Isoprenoid biosynthesis in Sphingopyxis alaskensis RB2256

Genome GCF_000013985.1 (Alphaproteobacteria); 10 of 18 orthologous groups present.

- GlpA, Glycerol-3-phosphate dehydrogenase (COG0578; EC 1.1.5.3): SALA_RS00955 (WP_011540505.1, 499 aa), SALA_RS08440 (WP_011541952.1, 491 aa)
  a quinone + sn-glycerol 3-phosphate = dihydroxyacetone phosphate + a quinol
- GpsA, Glycerol-3-phosphate dehydrogenase (COG0240; EC 1.1.1.94): SALA_RS01005 (WP_011540515.1, 333 aa), SALA_RS14620 (WP_011543143.1, 330 aa)
  (1) sn-glycerol 3-phosphate + NAD(+) = dihydroxyacetone phosphate + NADH + H(+). (2) sn-glycerol 3-phosphate + NADP(+) = dihydroxyacetone phosphate + NADPH + H(+)
- LldD, Isopentenyl-diphosphate delta-isomerase (COG1304; EC 5.3.3.2): SALA_RS09375 (WP_011542136.1, 382 aa)
  isopentenyl diphosphate = dimethylallyl diphosphate
- Dxr, 1-deoxy-D-xylulose 5-phosphate reductoisomerase (COG0743; EC 1.1.1.267): SALA_RS09925 (WP_011542242.1, 387 aa)
  2-C-methyl-D-erythritol 4-phosphate + NADP(+) = 1-deoxy-D-xylulose 5-phosphate + NADPH + H(+)
- IspA, Geranylgeranyl pyrophosphate synthase (COG0142; EC 2.5.1.10): SALA_RS02575 (WP_011540826.1, 337 aa), SALA_RS11170 (WP_192807475.1, 303 aa)
  isopentenyl diphosphate + (2E)-geranyl diphosphate = (2E,6E)-farnesyl diphosphate + diphosphate
- IspD, 2-C-methyl-D-erythritol 4-phosphate cytidylyltransferase (COG1211; EC 2.7.7.60): SALA_RS06455 (WP_011541575.1, 392 aa)
  2-C-methyl-D-erythritol 4-phosphate + CTP + H(+) = 4-CDP-2-C-methyl-D-erythritol + diphosphate
- IspE, 4-diphosphocytidyl-2-C-methyl-D-erythritol 2-phosphate synthase (COG1947; EC 2.7.1.148): SALA_RS05985 (WP_011541488.1, 283 aa)
  4-CDP-2-C-methyl-D-erythritol + ATP = 4-CDP-2-C-methyl-D-erythritol 2-phosphate + ADP + H(+)
- IspF, 2-C-methyl-D-erythritol 2,4-cyclodiphosphate synthase (COG0245; EC 4.6.1.12): SALA_RS06455 (WP_011541575.1, 392 aa)
  4-CDP-2-C-methyl-D-erythritol 2-phosphate = 2-C-methyl-D-erythritol 2,4-cyclic diphosphate + CMP
- IspG, 4-hydroxy-3-methylbut-2-enyl diphosphate synthase IspG/GcpE (COG0821; EC 1.17.7.1;EC 1.17.7.3): SALA_RS09385 (WP_011542138.1, 383 aa)
  (2E)-4-hydroxy-3-methylbut-2-enyl diphosphate + 2 oxidized [2Fe-2S]-[ferredoxin] + H2O = 2-C-methyl-D-erythritol 2,4-cyclic diphosphate + 2 reduced [2Fe-2S]-[ferredoxin] + H(+); (2E)-4-hydroxy-3-methylbut-2-enyl diphosphate + oxidized [flavodoxin] + H2O + 2 H(+) = 2-C-methyl-D-erythritol 2,4-cyclic diphosphate + reduced [flavodoxin]
- IspH, 4-Hydroxy-3-methylbut-2-enyl diphosphate reductase IspH (COG0761; EC 1.17.7.4): SALA_RS05730 (WP_011541437.1, 326 aa)
  (1) isopentenyl diphosphate + 2 oxidized [2Fe-2S]-[ferredoxin] + H2O = (2E)-4-hydroxy-3-methylbut-2-enyl diphosphate + 2 reduced [2Fe-2S]-[ferredoxin] + 2 H(+). (2) dimethylallyl diphosphate + 2 oxidized [2Fe-2S]-[ferredoxin] + H2O = (2E)-4-hydroxy-3-methylbut-2-enyl diphosphate + 2 reduced [2Fe-2S]-[ferredoxin] + 2 H(+)
Not found in this genome: DAK1 (COG2376), GldA (COG0371), PksG (COG3425), HMG1 (COG1257), ERG12 (COG1577), ERG8 (COG3890), MVD1 (COG3407), Idi (COG1443)
